Organism: Oropetium thomaeum
Source: PlantRegMap
Method: promoter scan with the factor's binding motif, no further support

Genes with the motif in their promoter (217):
Oropetium_20150105_00258, Oropetium_20150105_00504, Oropetium_20150105_00650, Oropetium_20150105_00686, Oropetium_20150105_00717, Oropetium_20150105_00857, Oropetium_20150105_00904, Oropetium_20150105_00930, Oropetium_20150105_01205, Oropetium_20150105_01224, Oropetium_20150105_01228, Oropetium_20150105_01229, Oropetium_20150105_01234, Oropetium_20150105_01533, Oropetium_20150105_01572, Oropetium_20150105_01700, Oropetium_20150105_02205, Oropetium_20150105_02236, Oropetium_20150105_02409, Oropetium_20150105_02633, Oropetium_20150105_02685, Oropetium_20150105_03004, Oropetium_20150105_03079, Oropetium_20150105_03164, Oropetium_20150105_03595,
Oropetium_20150105_03688, Oropetium_20150105_03759, Oropetium_20150105_04187, Oropetium_20150105_04676, Oropetium_20150105_04780, Oropetium_20150105_04838, Oropetium_20150105_04926, Oropetium_20150105_05020, Oropetium_20150105_05187, Oropetium_20150105_05236, Oropetium_20150105_05237, Oropetium_20150105_05413, Oropetium_20150105_05563, Oropetium_20150105_05564, Oropetium_20150105_05671, Oropetium_20150105_05809, Oropetium_20150105_06140, Oropetium_20150105_06496, Oropetium_20150105_06500, Oropetium_20150105_06753, Oropetium_20150105_07455, Oropetium_20150105_07485, Oropetium_20150105_07586, Oropetium_20150105_07885, Oropetium_20150105_08172,
Oropetium_20150105_08269, Oropetium_20150105_08817, Oropetium_20150105_08853, Oropetium_20150105_08946, Oropetium_20150105_09168, Oropetium_20150105_09190, Oropetium_20150105_09315, Oropetium_20150105_09316, Oropetium_20150105_09372, Oropetium_20150105_09543, Oropetium_20150105_09568, Oropetium_20150105_09768, Oropetium_20150105_09952, Oropetium_20150105_10048, Oropetium_20150105_10049, Oropetium_20150105_10206, Oropetium_20150105_10384, Oropetium_20150105_10403, Oropetium_20150105_10404, Oropetium_20150105_10813, Oropetium_20150105_10937, Oropetium_20150105_10984, Oropetium_20150105_11170, Oropetium_20150105_11209, Oropetium_20150105_11217,
Oropetium_20150105_11618, Oropetium_20150105_11680, Oropetium_20150105_11978, Oropetium_20150105_11994, Oropetium_20150105_12060, Oropetium_20150105_12066, Oropetium_20150105_12555, Oropetium_20150105_12558, Oropetium_20150105_12762, Oropetium_20150105_12772, Oropetium_20150105_12801, Oropetium_20150105_12812, Oropetium_20150105_12833, Oropetium_20150105_12942, Oropetium_20150105_13037, Oropetium_20150105_13168, Oropetium_20150105_13193, Oropetium_20150105_13255, Oropetium_20150105_13541, Oropetium_20150105_13612, Oropetium_20150105_14030, Oropetium_20150105_14070, Oropetium_20150105_14366, Oropetium_20150105_14388, Oropetium_20150105_14466,
Oropetium_20150105_14468, Oropetium_20150105_14822, Oropetium_20150105_15003, Oropetium_20150105_15015, Oropetium_20150105_15016, Oropetium_20150105_15066, Oropetium_20150105_15259, Oropetium_20150105_15353, Oropetium_20150105_15385, Oropetium_20150105_15501, Oropetium_20150105_15536, Oropetium_20150105_15792, Oropetium_20150105_15858, Oropetium_20150105_15860, Oropetium_20150105_15976, Oropetium_20150105_16053, Oropetium_20150105_16143, Oropetium_20150105_16162, Oropetium_20150105_16179, Oropetium_20150105_16424, Oropetium_20150105_16483, Oropetium_20150105_16529, Oropetium_20150105_16777, Oropetium_20150105_17034, Oropetium_20150105_17089,
Oropetium_20150105_17101, Oropetium_20150105_17446, Oropetium_20150105_17723, Oropetium_20150105_17859, Oropetium_20150105_17892, Oropetium_20150105_18209, Oropetium_20150105_18370, Oropetium_20150105_18381, Oropetium_20150105_18867, Oropetium_20150105_18925, Oropetium_20150105_18954, Oropetium_20150105_18955, Oropetium_20150105_19327, Oropetium_20150105_19422, Oropetium_20150105_19510, Oropetium_20150105_19518, Oropetium_20150105_19579, Oropetium_20150105_19787, Oropetium_20150105_19850, Oropetium_20150105_20081, Oropetium_20150105_20084, Oropetium_20150105_20183, Oropetium_20150105_20261, Oropetium_20150105_20320, Oropetium_20150105_20321,
Oropetium_20150105_20342, Oropetium_20150105_20375, Oropetium_20150105_20518, Oropetium_20150105_20555, Oropetium_20150105_20658, Oropetium_20150105_20661, Oropetium_20150105_20922, Oropetium_20150105_20923, Oropetium_20150105_21246, Oropetium_20150105_21247, Oropetium_20150105_21492, Oropetium_20150105_21608, Oropetium_20150105_21617, Oropetium_20150105_21930, Oropetium_20150105_21990, Oropetium_20150105_22137, Oropetium_20150105_22399, Oropetium_20150105_22431, Oropetium_20150105_22578, Oropetium_20150105_22628, Oropetium_20150105_22716, Oropetium_20150105_22730, Oropetium_20150105_22896, Oropetium_20150105_22927, Oropetium_20150105_23055,
Oropetium_20150105_23172, Oropetium_20150105_23218, Oropetium_20150105_23270, Oropetium_20150105_23543, Oropetium_20150105_23599, Oropetium_20150105_23935, Oropetium_20150105_23982, Oropetium_20150105_24236, Oropetium_20150105_24528, Oropetium_20150105_24561, Oropetium_20150105_24562, Oropetium_20150105_24751, Oropetium_20150105_24831, Oropetium_20150105_24832, Oropetium_20150105_24870, Oropetium_20150105_24871, Oropetium_20150105_24915, Oropetium_20150105_24958, Oropetium_20150105_25119, Oropetium_20150105_25224, Oropetium_20150105_25272, Oropetium_20150105_25364, Oropetium_20150105_25614, Oropetium_20150105_25769, Oropetium_20150105_25949,
Oropetium_20150105_25982, Oropetium_20150105_26249, Oropetium_20150105_26416, Oropetium_20150105_26673, Oropetium_20150105_26774, Oropetium_20150105_27230, Oropetium_20150105_27309, Oropetium_20150105_27583, Oropetium_20150105_27743, Oropetium_20150105_27785, Oropetium_20150105_27786, Oropetium_20150105_27860, Oropetium_20150105_27917, Oropetium_20150105_28088, Oropetium_20150105_28094, Oropetium_20150105_28105, Oropetium_20150105_28286

Regulon: Oropetium_20150105_04677 targets
